Glycolipid desaturation

Organism: Capsella rubella
Source: Plant Reactome R-CRU-1119300

Inferred computationally, by protein orthology, from the curated rice pathway; names of forms and residue numbers follow that pathway's proteins.

Parent pathway: Fatty acid and lipid metabolism

Steps, following the curated links (steps without a link are placed after those that make their inputs):

Step 1: 18:1-16:1-MGDG->18:2-16:1-MGDG
Reaction: 18:1-16:1-MGDG => 18:2-16:1-MGDG
Compartment: cytosol
Enzyme or catalyst: Omega-6-fatty acid desaturase, omega-6 fatty acid desaturase activity
Where:
  Omega-6-fatty acid desaturase = any of Carubv10013933m, Carubv10006483m
Next: step 2

Step 2: 18:2-16:1-MGDG->18:3-16:1-MGDG
Reaction: 18:2-16:1-MGDG => 18:3-16:1-MGDG
Compartment: cytosol
Enzyme or catalyst: Homologues of omega-3 fatty acid desaturase (LOC_OS07G49310.1), omega-3 fatty acid desaturase activity (EC 1.14.99)
Where:
  Homologues of omega-3 fatty acid desaturase (LOC_OS07G49310.1) = any of Carubv10013689m, Carubv10023252m, Carubv10001010m
Next: step 3

Step 3: 18:3-16:1-MGDG->18:3-16:2-MGDG
Reaction: 18:3-16:1-MGDG => 18:3-16:2-MGDG
Compartment: cytosol
Enzyme or catalyst: Omega-6-fatty acid desaturase, omega-6 fatty acid desaturase activity
Next: step 8

Step 4: 18:2-16:1-MGDG->18:2-16:2-MGDG
Reaction: 18:2-16:1-MGDG => 18:2-16:2-MGDG
Compartment: cytosol
Enzyme or catalyst: Omega-6-fatty acid desaturase, omega-6 fatty acid desaturase activity
Next: step 9

Step 5: 18:1-16:1-MGDG->18:1-16:2-MGDG
Reaction: 18:1-16:1-MGDG => 18:1-16:2-MGDG
Compartment: cytosol
Enzyme or catalyst: Omega-6-fatty acid desaturase, omega-6 fatty acid desaturase activity
Next: step 10, step 6

Step 6: 18:1-16:2-MGDG->18:2-16:2-MGDG
Reaction: 18:1-16:2-MGDG => 18:2-16:2-MGDG
Compartment: cytosol
Enzyme or catalyst: Omega-6-fatty acid desaturase, omega-6 fatty acid desaturase activity
Next: step 9, step 7

Step 7: 18:2-16:2-MGDG->18:3-16:2-MGDG
Reaction: 18:2-16:2-MGDG => 18:3-16:2-MGDG
Compartment: cytosol
Enzyme or catalyst: Homologues of omega-3 fatty acid desaturase (LOC_OS07G49310.1), omega-3 fatty acid desaturase activity (EC 1.14.99)
Next: step 8

Step 8: 18:3-16:2-MGDG->18:3-16:3-MGDG
Reaction: 18:3-16:2-MGDG => 18:3-16:3-MGDG
Compartment: cytosol
Enzyme or catalyst: Homologues of omega-3 fatty acid desaturase (LOC_OS07G49310.1), omega-3 fatty acid desaturase activity (EC 1.14.99)

Step 9: 18:2-16:2-MGDG->18:2-16:3-MGDG
Reaction: 18:2-16:2-MGDG => 18:2-16:3-MGDG
Compartment: cytosol
Enzyme or catalyst: Homologues of omega-3 fatty acid desaturase (LOC_OS07G49310.1), omega-3 fatty acid desaturase activity (EC 1.14.99)
Next: step 12

Step 10: 18:1-16:2-MGDG->18:1-16:3-MGDG
Reaction: 18:1-16:2-MGDG => 18:1-16:3-MGDG
Compartment: cytosol
Enzyme or catalyst: Homologues of omega-3 fatty acid desaturase (LOC_OS07G49310.1), omega-3 fatty acid desaturase activity (EC 1.14.99)
Next: step 11

Step 11: 18:1-16:3-MGDG->18:2-16:3-MGDG
Reaction: 18:1-16:3-MGDG => 18:2-16:3-MGDG
Compartment: cytosol
Enzyme or catalyst: Omega-6-fatty acid desaturase, omega-6 fatty acid desaturase activity
Next: step 12

Step 12: 18:2-16:3-MGDG->18:3-16:3-MGDG
Reaction: 18:2-16:3-MGDG => 18:3-16:3-MGDG
Compartment: cytosol
Enzyme or catalyst: Homologues of omega-3 fatty acid desaturase (LOC_OS07G49310.1), omega-3 fatty acid desaturase activity (EC 1.14.99)

Step 13: 18:1-16:0-MGDG->18:2-16:0-MGDG
Reaction: 18:1-16:0-MGDG => 18:2-16:0-MGDG
Compartment: cytosol
Enzyme or catalyst: Omega-6-fatty acid desaturase, omega-6 fatty acid desaturase activity
Next: step 14

Step 14: 18:2-16:0-MGDG->18:3-16:0-MGDG
Reaction: 18:2-16:0-MGDG => 18:3-16:0-MGDG
Compartment: cytosol
Enzyme or catalyst: Homologues of omega-3 fatty acid desaturase (LOC_OS07G49310.1), omega-3 fatty acid desaturase activity (EC 1.14.99)

Step 15: 18:2-18:2-DGDG->18:3-18:2-DGDG
Reaction: 18:2-18:2-DGDG => 18:3-18:2-DGDG
Compartment: cytosol
Enzyme or catalyst: Homologues of omega-3 fatty acid desaturase (LOC_OS07G49310.1), omega-3 fatty acid desaturase activity (EC 1.14.99)
Next: step 16

Step 16: 18:3-18:2-DGDG->18:3-18:3-DGDG
Reaction: 18:3-18:2-DGDG => 18:3-18:3-DGDG
Compartment: cytosol
Enzyme or catalyst: Homologues of omega-3 fatty acid desaturase (LOC_OS07G49310.1), omega-3 fatty acid desaturase activity (EC 1.14.99)

Step 17: 18:2-18:2-DGDG->18:2-18:3-DGDG
Reaction: 18:2-18:2-DGDG => 18:2-18:3-DGDG
Compartment: cytosol
Enzyme or catalyst: Homologues of omega-3 fatty acid desaturase (LOC_OS07G49310.1), omega-3 fatty acid desaturase activity (EC 1.14.99)
Next: step 18

Step 18: 18:2-18:3-DGDG->18:3-18:3-DGDG
Reaction: 18:2-18:3-DGDG => 18:3-18:3-DGDG
Compartment: cytosol
Enzyme or catalyst: Homologues of omega-3 fatty acid desaturase (LOC_OS07G49310.1), omega-3 fatty acid desaturase activity (EC 1.14.99)

Step 19: 18:1-16:0-DGDG->18:2-16:0-DGDG
Reaction: 18:1-16:0-DGDG => 18:2-16:0-DGDG
Compartment: cytosol
Enzyme or catalyst: Omega-6-fatty acid desaturase, omega-6 fatty acid desaturase activity
Next: step 20

Step 20: 18:2-16:0-DGDG->18:3-16:0-DGDG
Reaction: 18:2-16:0-DGDG => 18:3-16:0-DGDG
Compartment: cytosol
Enzyme or catalyst: Homologues of omega-3 fatty acid desaturase (LOC_OS07G49310.1), omega-3 fatty acid desaturase activity (EC 1.14.99)

Step 21: 18:2-18:2-MGDG->18:2-18:3-MGDG
Reaction: 18:2-18:2-MGDG => 18:2-18:3-MGDG
Compartment: cytosol
Enzyme or catalyst: Homologues of omega-3 fatty acid desaturase (LOC_OS07G49310.1), omega-3 fatty acid desaturase activity (EC 1.14.99)
Next: step 22

Step 22: 18:2-18:3-MGDG->18:3-18:3-MGDG
Reaction: 18:2-18:3-MGDG => 18:3-18:3-MGDG
Compartment: cytosol
Enzyme or catalyst: Homologues of omega-3 fatty acid desaturase (LOC_OS07G49310.1), omega-3 fatty acid desaturase activity (EC 1.14.99)

Step 23: 18:2-18:2-MGDG->18:3-18:2-MGDG
Reaction: 18:2-18:2-MGDG => 18:3-18:2-MGDG
Compartment: cytosol
Enzyme or catalyst: Homologues of omega-3 fatty acid desaturase (LOC_OS07G49310.1), omega-3 fatty acid desaturase activity (EC 1.14.99)
Next: step 24

Step 24: 18:3-18:2-MGDG->18:3-18:3-MGDG
Reaction: 18:3-18:2-MGDG => 18:3-18:3-MGDG
Compartment: cytosol
Enzyme or catalyst: Homologues of omega-3 fatty acid desaturase (LOC_OS07G49310.1), omega-3 fatty acid desaturase activity (EC 1.14.99)

Step 25: 16:0-18:2-DGDG->16:0-18:3-DGDG
Reaction: 16:0-18:2-DGDG => 16:0-18:3-DGDG
Compartment: cytosol
Enzyme or catalyst: Homologues of omega-3 fatty acid desaturase (LOC_OS07G49310.1), omega-3 fatty acid desaturase activity (EC 1.14.99)

Genes (5): Carubv10001010m, Carubv10006483m, Carubv10013689m, Carubv10013933m, Carubv10023252m